Organism: Pseudoleptotrichia goodfellowii F0264. Proteins placed by automatic annotation (unreviewed entries).

Sub-pathway: L-histidine from 5-phospho-alpha-D-ribose 1-diphosphate
Step 8 of 9: histidinol-phosphatase (EC 3.1.3.15). Genes: HMPREF0554_1223 (D0GJK0), HMPREF0554_0242 (D0GK36), HMPREF0554_0519 (D0GNK8)
  L-histidinol phosphate + H2O = L-histidinol + phosphate [RHEA:14465]

Pathway: L-histidine biosynthesis (amino-acid biosynthesis) in Pseudoleptotrichia goodfellowii F0264.
